Clusters of the STRING functional association network
Organism: Actinobacillus equuli

Pyruvate: pckA_3 (PEP carboxykinase); ppc_4 (Phosphoenolpyruvate carboxylase); eno (Enolase); pykA_2 (Pyruvate kinase); ppsA_4 (Catalyzes the formation of phosphoenolpyruvate from pyruvate)
Formate dehydrogenase (NAD+) activity, and Formate oxidation: fdoG_1 (Sulfate ABC transporter substrate-binding protein); fdnG_2 (Formate dehydrogenase); fdnH_1 (Formate dehydrogenase); fdnI_1 (Formate dehydrogenase); fdhE_1 (Formate dehydrogenase)
Branched-chain amino acid metabolic process, and Threonine biosynthetic process: asd_1 (Aspartate-semialdehyde dehydrogenase); thrB_2 (Serine kinase); thrA (Aspartate kinase); ACEE_01280 (Threonine synthase); leuB_3 (3-isopropylmalate dehydrogenase); ilvH (Acetolactate synthase 3 regulatory subunit); ilvI_1 (Acetolactate synthase 3 catalytic subunit); lysC_2 (Aspartate kinase); serC_3 (MFS transporter); leuA_2 (2-isopropylmalate synthase); leuC_1 (Isopropylmalate isomerase); leuD (Isopropylmalate isomerase); ilvG (Acetolactate synthase catalytic subunit); ilvM (Acetolactate synthase); ilvD_2 (Dihydroxy-acid dehydratase); ilvE_2 (Branched-chain amino acid aminotransferase); ilvC_1 (Ketol-acid reductoisomerase); thrC_1 (Threonine synthase); ilvA_1 (Threonine dehydratase); serA_3 (3-phosphoglycerate dehydrogenase)
Valine, leucine and isoleucine biosynthesis: leuB_3 (3-isopropylmalate dehydrogenase); ilvH (Acetolactate synthase 3 regulatory subunit); ilvI_1 (Acetolactate synthase 3 catalytic subunit); leuA_2 (2-isopropylmalate synthase); leuC_1 (Isopropylmalate isomerase); leuD (Isopropylmalate isomerase); ilvG (Acetolactate synthase catalytic subunit); ilvM (Acetolactate synthase); ilvD_2 (Dihydroxy-acid dehydratase); ilvC_1 (Ketol-acid reductoisomerase); ilvA_1 (Threonine dehydratase)
Leucine metabolic process, and Valine metabolic process: leuB_3 (3-isopropylmalate dehydrogenase); leuA_2 (2-isopropylmalate synthase); leuC_1 (Isopropylmalate isomerase); leuD (Isopropylmalate isomerase); ilvD_2 (Dihydroxy-acid dehydratase); ilvC_1 (Ketol-acid reductoisomerase)
Mixed, incl. Large ribosomal subunit, and mRNA binding: infA (Translation initiation factor IF-1); rplE_1 (50S ribosomal protein L5); rplN_1 (50S ribosomal protein L14); rplP (50S ribosomal protein L16); rpsC_1 (30S ribosomal protein S3); rplB (50S ribosomal protein L2)
Acetolactate synthase activity: ilvH (Acetolactate synthase 3 regulatory subunit); ilvI_1 (Acetolactate synthase 3 catalytic subunit); ilvG (Acetolactate synthase catalytic subunit); ilvM (Acetolactate synthase); ilvA_1 (Threonine dehydratase)
Threonine biosynthetic process: asd_1 (Aspartate-semialdehyde dehydrogenase); thrB_2 (Serine kinase); thrA (Aspartate kinase); ACEE_01280 (Threonine synthase); lysC_2 (Aspartate kinase); thrC_1 (Threonine synthase)
Alanine, aspartate and glutamate metabolism, and Aminopeptidase: ACEE_01015 (Aminotransferase); pepD_3 (Aminoacyl-histidine dipeptidase); gdhA_1 (Hypothetical protein); aspC_2 (Aromatic amino acid aminotransferase); ansB_1 (Asparaginase); pepB_3 (Aminopeptidase B); aspA (Aspartate ammonia-lyase); pepA_1 (Multifunctional aminopeptidase A); ansB_3 (Asparaginase); pepN (Derived by automated computational analysis using gene prediction meth); asnA (Asparagine synthetase AsnA); gshA_1 (Bifunctional glutamate--cysteine ligase/glutathione synthetase)
Aminopeptidase, and Glutathione synthase activity: pepD_3 (Aminoacyl-histidine dipeptidase); pepB_3 (Aminopeptidase B); pepA_1 (Multifunctional aminopeptidase A); pepN (Derived by automated computational analysis using gene prediction meth); gshA_1 (Bifunctional glutamate--cysteine ligase/glutathione synthetase)
Cellular amino acid biosynthetic process, and Glutamine amidotransferase: argH_2 (Argininosuccinate lyase); trpD_2 (Anthranilate phosphoribosyltransferase); pabA_1 (Anthranilate synthase subunit II); trpE_2 (Anthranilate synthase subunit I); pheA (Chorismate mutase); argC_1 (N-acetyl-gamma-glutamyl-phosphate reductase); argB (Acetylglutamate kinase); argD2_2 (Acetylornithine aminotransferase); dapA_1 (Dihydrodipicolinate synthase); argG_1 (Argininosuccinate synthase); trpB (Tryptophan synthase subunit beta); trpA (Tryptophan synthase subunit alpha); aroC_3 (Catalyzes the formation of chorismate from 5-O-(1-carboxyvinyl)-3-phos); hisC1_1 (Aspartate aminotransferase); aroA_3 (3-phosphoshikimate 1-carboxyvinyltransferase); argA_2 (N-acetylglutamate synthase); dapB_2 (Dihydrodipicolinate reductase); trpCF_2 (Indole-3-glycerol phosphate synthase); proB_2 (Gamma-glutamyl kinase); tyrA_2 (Prephenate dehydrogenase); aroK (Shikimate kinase); aroB_2 (3-dehydroquinate synthase); aroE (Shikimate dehydrogenase); ACEE_06400 (Branched-chain amino acid aminotransferase); pabB (Aminobenzoate synthetase); trpG (Anthranilate synthase component II); proC (Pyrroline-5-carboxylate reductase); putP_2 (Proline:sodium symporter PutP); putA_5 (Proline dehydrogenase); argF (Ornithine carbamoyltransferase); arcC (Carbamate kinase); proA (Gamma-glutamyl phosphate reductase); dapD (2,3,4,5-tetrahydropyridine-2,6-carboxylate N-succinyltransferase); aroQ (3-dehydroquinate dehydratase); ACEE_08640 (4-hydroxybenzoate synthetase); lysA_2 (Diaminopimelate decarboxylase); dapF (Involved in lysine biosynthesis); hisG (ATP phosphoribosyltransferase); hisD (Catalyzes the oxidation of L-histidinol to L-histidinaldehyde and then); hisC2 (Histidinol-phosphate aminotransferase); ACEE_11420 (Transposase); hisB_1 (Imidazoleglycerol-phosphate dehydratase); ACEE_11430 (Hypothetical protein); hisH (Imidazole glycerol phosphate synthase); hisA_1 (1-(5-phosphoribosyl)-5-[(5- phosphoribosylamino)methylideneamino] imid); hisF_1 (Imidazole glycerol phosphate synthase); hisI (phosphoribosyl-ATP pyrophosphatase)
Phenylalanine, tyrosine and tryptophan biosynthesis, and Histidine metabolism: trpD_2 (Anthranilate phosphoribosyltransferase); pabA_1 (Anthranilate synthase subunit II); trpE_2 (Anthranilate synthase subunit I); pheA (Chorismate mutase); trpB (Tryptophan synthase subunit beta); trpA (Tryptophan synthase subunit alpha); aroC_3 (Catalyzes the formation of chorismate from 5-O-(1-carboxyvinyl)-3-phos); hisC1_1 (Aspartate aminotransferase); aroA_3 (3-phosphoshikimate 1-carboxyvinyltransferase); trpCF_2 (Indole-3-glycerol phosphate synthase); tyrA_2 (Prephenate dehydrogenase); aroK (Shikimate kinase); aroB_2 (3-dehydroquinate synthase); aroE (Shikimate dehydrogenase); ACEE_06400 (Branched-chain amino acid aminotransferase); pabB (Aminobenzoate synthetase); trpG (Anthranilate synthase component II); aroQ (3-dehydroquinate dehydratase); ACEE_08640 (4-hydroxybenzoate synthetase); hisG (ATP phosphoribosyltransferase); hisD (Catalyzes the oxidation of L-histidinol to L-histidinaldehyde and then); hisC2 (Histidinol-phosphate aminotransferase); ACEE_11420 (Transposase); hisB_1 (Imidazoleglycerol-phosphate dehydratase); ACEE_11430 (Hypothetical protein); hisH (Imidazole glycerol phosphate synthase); hisA_1 (1-(5-phosphoribosyl)-5-[(5- phosphoribosylamino)methylideneamino] imid); hisF_1 (Imidazole glycerol phosphate synthase); hisI (phosphoribosyl-ATP pyrophosphatase)
Aromatic amino acid family metabolic process, and Peptidase C26: trpD_2 (Anthranilate phosphoribosyltransferase); pabA_1 (Anthranilate synthase subunit II); trpE_2 (Anthranilate synthase subunit I); pheA (Chorismate mutase); trpB (Tryptophan synthase subunit beta); trpA (Tryptophan synthase subunit alpha); aroC_3 (Catalyzes the formation of chorismate from 5-O-(1-carboxyvinyl)-3-phos); aroA_3 (3-phosphoshikimate 1-carboxyvinyltransferase); trpCF_2 (Indole-3-glycerol phosphate synthase); tyrA_2 (Prephenate dehydrogenase); aroK (Shikimate kinase); aroB_2 (3-dehydroquinate synthase); aroE (Shikimate dehydrogenase); ACEE_06400 (Branched-chain amino acid aminotransferase); pabB (Aminobenzoate synthetase); trpG (Anthranilate synthase component II); aroQ (3-dehydroquinate dehydratase); ACEE_08640 (4-hydroxybenzoate synthetase)
Aromatic amino acid family metabolic process, and Peptidase C26: trpD_2 (Anthranilate phosphoribosyltransferase); pabA_1 (Anthranilate synthase subunit II); trpE_2 (Anthranilate synthase subunit I); pheA (Chorismate mutase); trpB (Tryptophan synthase subunit beta); trpA (Tryptophan synthase subunit alpha); aroC_3 (Catalyzes the formation of chorismate from 5-O-(1-carboxyvinyl)-3-phos); trpCF_2 (Indole-3-glycerol phosphate synthase); tyrA_2 (Prephenate dehydrogenase); ACEE_06400 (Branched-chain amino acid aminotransferase); pabB (Aminobenzoate synthetase); trpG (Anthranilate synthase component II); ACEE_08640 (4-hydroxybenzoate synthetase)
Tryptophan biosynthesis: trpD_2 (Anthranilate phosphoribosyltransferase); pabA_1 (Anthranilate synthase subunit II); trpB (Tryptophan synthase subunit beta); trpA (Tryptophan synthase subunit alpha); trpCF_2 (Indole-3-glycerol phosphate synthase)
Chorismate biosynthetic process: aroA_3 (3-phosphoshikimate 1-carboxyvinyltransferase); aroK (Shikimate kinase); aroB_2 (3-dehydroquinate synthase); aroE (Shikimate dehydrogenase); aroQ (3-dehydroquinate dehydratase)
Histidine metabolism: hisC1_1 (Aspartate aminotransferase); hisG (ATP phosphoribosyltransferase); hisD (Catalyzes the oxidation of L-histidinol to L-histidinaldehyde and then); hisC2 (Histidinol-phosphate aminotransferase); ACEE_11420 (Transposase); hisB_1 (Imidazoleglycerol-phosphate dehydratase); ACEE_11430 (Hypothetical protein); hisH (Imidazole glycerol phosphate synthase); hisA_1 (1-(5-phosphoribosyl)-5-[(5- phosphoribosylamino)methylideneamino] imid); hisF_1 (Imidazole glycerol phosphate synthase); hisI (phosphoribosyl-ATP pyrophosphatase)
Histidine biosynthesis: hisG (ATP phosphoribosyltransferase); hisH (Imidazole glycerol phosphate synthase); hisA_1 (1-(5-phosphoribosyl)-5-[(5- phosphoribosylamino)methylideneamino] imid); hisF_1 (Imidazole glycerol phosphate synthase); hisI (phosphoribosyl-ATP pyrophosphatase)
Glutamine family amino acid biosynthetic process, and Lysine biosynthetic process: argH_2 (Argininosuccinate lyase); argC_1 (N-acetyl-gamma-glutamyl-phosphate reductase); argB (Acetylglutamate kinase); argD2_2 (Acetylornithine aminotransferase); dapA_1 (Dihydrodipicolinate synthase); argG_1 (Argininosuccinate synthase); argA_2 (N-acetylglutamate synthase); dapB_2 (Dihydrodipicolinate reductase); proB_2 (Gamma-glutamyl kinase); proC (Pyrroline-5-carboxylate reductase); putP_2 (Proline:sodium symporter PutP); putA_5 (Proline dehydrogenase); argF (Ornithine carbamoyltransferase); arcC (Carbamate kinase); proA (Gamma-glutamyl phosphate reductase); dapD (2,3,4,5-tetrahydropyridine-2,6-carboxylate N-succinyltransferase); lysA_2 (Diaminopimelate decarboxylase); dapF (Involved in lysine biosynthesis)
Arginine metabolic process, and Lysine biosynthetic process: argH_2 (Argininosuccinate lyase); argC_1 (N-acetyl-gamma-glutamyl-phosphate reductase); argB (Acetylglutamate kinase); argD2_2 (Acetylornithine aminotransferase); dapA_1 (Dihydrodipicolinate synthase); argG_1 (Argininosuccinate synthase); argA_2 (N-acetylglutamate synthase); dapB_2 (Dihydrodipicolinate reductase); argF (Ornithine carbamoyltransferase); arcC (Carbamate kinase); dapD (2,3,4,5-tetrahydropyridine-2,6-carboxylate N-succinyltransferase); lysA_2 (Diaminopimelate decarboxylase); dapF (Involved in lysine biosynthesis)
Arginine biosynthetic process: argH_2 (Argininosuccinate lyase); argC_1 (N-acetyl-gamma-glutamyl-phosphate reductase); argB (Acetylglutamate kinase); argD2_2 (Acetylornithine aminotransferase); argG_1 (Argininosuccinate synthase); argA_2 (N-acetylglutamate synthase)
Small ribosomal subunit, and rRNA binding: rpsO (30S ribosomal protein S15); rpsB_1 (30S ribosomal protein S2); rpsD_2 (30S ribosomal protein S4); rpsM (30S ribosomal protein S13); rpsE_1 (30S ribosomal protein S5); rpsH_2 (30S ribosomal protein S8); rpsQ (30S ribosomal protein S17); rpsS_1 (30S ribosomal protein S19); rplD (L4 is important during the early stages of 50S assembly); rpsJ (30S ribosomal protein S10); rpsL (30S ribosomal protein S12); rpsG_2 (30S ribosomal protein S7)
Lysine biosynthetic process: dapA_1 (Dihydrodipicolinate synthase); dapB_2 (Dihydrodipicolinate reductase); dapD (2,3,4,5-tetrahydropyridine-2,6-carboxylate N-succinyltransferase); lysA_2 (Diaminopimelate decarboxylase); dapF (Involved in lysine biosynthesis)
Proline metabolic process: proB_2 (Gamma-glutamyl kinase); proC (Pyrroline-5-carboxylate reductase); putP_2 (Proline:sodium symporter PutP); putA_5 (Proline dehydrogenase); proA (Gamma-glutamyl phosphate reductase)
Mostly uncharacterized, incl. Long-chain fatty acid metabolic process, and Cell-substrate adhesion: pnuC_1 (Nicotinamide riboside transporter pnuC); ACEE_00845 (Hypothetical protein); ACEE_01840 (Permease); ACEE_01960 (Hypothetical protein); apaH (Diadenosine tetraphosphatase); ybfF (acyl-CoA esterase); ACEE_03710 (UDP-N-acetylglucosamine-peptide N-acetylglucosaminyltransferase); fnr_2 (Transcriptional regulator); alaS_3 (alanyl-tRNA synthetase); lcfA_3 (Long-chain fatty acid--CoA ligase); mutT1_2 (8-oxo-dGTP diphosphatase); ACEE_05835 (Hypothetical protein); ACEE_05840 (Hypothetical protein); ACEE_05850 (Hypothetical protein); ACEE_05855 (Hypothetical protein); ACEE_05860 (Hypothetical protein); ACEE_05975 (Membrane protein); ykgB_2 (Membrane protein); ACEE_07940 (Peptidylprolyl isomerase); pgaC_1 (N-glycosyltransferase); pgaB_1 (Biofilm synthesis protein PgaB); ACEE_07955 (Biofilm PGA synthesis protein PgaA); ACEE_07960 (Long-chain fatty acid--CoA ligase); ACEE_08125 (DNA-binding protein); yagU (Membrane protein); ACEE_10720 (Hypothetical protein)
Mixed, incl. Glycosyltransferase family 9 (heptosyltransferase), and Host cell: ACEE_01840 (Permease); apaH (Diadenosine tetraphosphatase); ybfF (acyl-CoA esterase); ACEE_03710 (UDP-N-acetylglucosamine-peptide N-acetylglucosaminyltransferase); fnr_2 (Transcriptional regulator); alaS_3 (alanyl-tRNA synthetase); mutT1_2 (8-oxo-dGTP diphosphatase); ACEE_05835 (Hypothetical protein); ACEE_05840 (Hypothetical protein); ACEE_05850 (Hypothetical protein); ACEE_05855 (Hypothetical protein); ACEE_05860 (Hypothetical protein); ACEE_05975 (Membrane protein); ACEE_08125 (DNA-binding protein); ACEE_10720 (Hypothetical protein)
Mixed, incl. Glycosyltransferase family 9 (heptosyltransferase), and NUDIX domain: ACEE_01840 (Permease); apaH (Diadenosine tetraphosphatase); ybfF (acyl-CoA esterase); ACEE_03710 (UDP-N-acetylglucosamine-peptide N-acetylglucosaminyltransferase); alaS_3 (alanyl-tRNA synthetase); mutT1_2 (8-oxo-dGTP diphosphatase); ACEE_05835 (Hypothetical protein); ACEE_05840 (Hypothetical protein); ACEE_08125 (DNA-binding protein); ACEE_10720 (Hypothetical protein)
Glycosyltransferase family 9 (heptosyltransferase), and NUDIX domain: alaS_3 (alanyl-tRNA synthetase); mutT1_2 (8-oxo-dGTP diphosphatase); ACEE_05835 (Hypothetical protein); ACEE_05840 (Hypothetical protein); ACEE_10720 (Hypothetical protein)
Mixed, incl. Long-chain fatty acid metabolic process, and Cell-substrate adhesion: pnuC_1 (Nicotinamide riboside transporter pnuC); ACEE_00845 (Hypothetical protein); ACEE_01960 (Hypothetical protein); lcfA_3 (Long-chain fatty acid--CoA ligase); ykgB_2 (Membrane protein); ACEE_07940 (Peptidylprolyl isomerase); pgaC_1 (N-glycosyltransferase); pgaB_1 (Biofilm synthesis protein PgaB); ACEE_07955 (Biofilm PGA synthesis protein PgaA); ACEE_07960 (Long-chain fatty acid--CoA ligase); yagU (Membrane protein)
Long-chain fatty acid metabolic process, and Cell-substrate adhesion: lcfA_3 (Long-chain fatty acid--CoA ligase); ACEE_07940 (Peptidylprolyl isomerase); pgaC_1 (N-glycosyltransferase); pgaB_1 (Biofilm synthesis protein PgaB); ACEE_07955 (Biofilm PGA synthesis protein PgaA); ACEE_07960 (Long-chain fatty acid--CoA ligase)
Mixed, incl. Terpenoid backbone biosynthesis, and Porphyrin and chlorophyll metabolism: gltX_2 (glutamyl-tRNA synthetase); ispG_1 (4-hydroxy-3-methylbut-2-en-1-yl diphosphate synthase); ubiG (3-demethylubiquinone-9 3-methyltransferase); hemC_2 (Porphobilinogen deaminase); ACEE_01490 (uroporphyrinogen-III synthase); uppS_1 (UDP pyrophosphate synthase); ispF (2-C-methyl-D-erythritol 2,4-cyclodiphosphate synthase); ispD (2-C-methyl-D-erythritol 4-phosphate cytidylyltransferase); ipk_2 (Kinase); ubiX_2 (Hypothetical protein); xseB (Exodeoxyribonuclease VII small subunit); ispA_1 (Geranyl transferase); xseA (Exodeoxyribonuclease VII large subunit); ubiA (Catalyzes the conversion of 4-Hydroxybenzoate into 3-octaprenyl-4-hydr); dxr_1 (1-deoxy-D-xylulose 5-phosphate reductoisomerase); hemA (glutamyl-tRNA reductase); ubiF_1 (Oxidoreductase); ubiH_1 (2-octaprenyl-6-methoxyphenyl hydroxylase); ymfB_2 (Phosphatase); dxs_2 (1-deoxy-D-xylulose-5-phosphate synthase); hemE (Uroporphyrinogen decarboxylase); ispB_1 (Octaprenyl diphosphate synthase); ACEE_07645 (Membrane protein); hemB_2 (Delta-aminolevulinic acid dehydratase); tatC_1 (With TatABE forms the twin-arginine translocation complex which is inv); ACEE_07660 (Preprotein translocase subunit TatB); tatA (Preprotein translocase subunit SecA); ubiB (Ubiquinone biosynthesis protein UbiB); ACEE_07675 (Hypothetical protein); ubiE (Catalyzes the carbon methylation reaction in the biosynthesis of ubiqu); hemH (Ferrochelatase); cysG_2 (Sirohydrochlorin ferrochelatase); hemL_3 (Glutamate-1-semialdehyde aminotransferase); ubiF (2-octaprenyl-3-methyl-6-methoxy-1,4-benzoquinol hydroxylase); ispH (4-hydroxy-3-methylbut-2-enyl diphosphate reductase); hemG (Protoporphyrinogen oxidase); ubiD_1 (3-octaprenyl-4-hydroxybenzoate carboxy-lyase)
Porphyrin and chlorophyll metabolism, and Ubiquinone metabolic process: gltX_2 (glutamyl-tRNA synthetase); ubiG (3-demethylubiquinone-9 3-methyltransferase); hemC_2 (Porphobilinogen deaminase); ACEE_01490 (uroporphyrinogen-III synthase); ubiX_2 (Hypothetical protein); ubiA (Catalyzes the conversion of 4-Hydroxybenzoate into 3-octaprenyl-4-hydr); hemA (glutamyl-tRNA reductase); ubiF_1 (Oxidoreductase); ubiH_1 (2-octaprenyl-6-methoxyphenyl hydroxylase); ymfB_2 (Phosphatase); hemE (Uroporphyrinogen decarboxylase); ACEE_07645 (Membrane protein); hemB_2 (Delta-aminolevulinic acid dehydratase); tatC_1 (With TatABE forms the twin-arginine translocation complex which is inv); ACEE_07660 (Preprotein translocase subunit TatB); tatA (Preprotein translocase subunit SecA); ubiB (Ubiquinone biosynthesis protein UbiB); ACEE_07675 (Hypothetical protein); ubiE (Catalyzes the carbon methylation reaction in the biosynthesis of ubiqu); hemH (Ferrochelatase); cysG_2 (Sirohydrochlorin ferrochelatase); hemL_3 (Glutamate-1-semialdehyde aminotransferase); ubiF (2-octaprenyl-3-methyl-6-methoxy-1,4-benzoquinol hydroxylase); hemG (Protoporphyrinogen oxidase); ubiD_1 (3-octaprenyl-4-hydroxybenzoate carboxy-lyase)
Ubiquinone metabolic process, and TAT protein transport complex: ubiG (3-demethylubiquinone-9 3-methyltransferase); ubiX_2 (Hypothetical protein); ubiA (Catalyzes the conversion of 4-Hydroxybenzoate into 3-octaprenyl-4-hydr); ubiF_1 (Oxidoreductase); ubiH_1 (2-octaprenyl-6-methoxyphenyl hydroxylase); ymfB_2 (Phosphatase); ACEE_07645 (Membrane protein); tatC_1 (With TatABE forms the twin-arginine translocation complex which is inv); ACEE_07660 (Preprotein translocase subunit TatB); tatA (Preprotein translocase subunit SecA); ubiB (Ubiquinone biosynthesis protein UbiB); ACEE_07675 (Hypothetical protein); ubiE (Catalyzes the carbon methylation reaction in the biosynthesis of ubiqu); ubiF (2-octaprenyl-3-methyl-6-methoxy-1,4-benzoquinol hydroxylase); ubiD_1 (3-octaprenyl-4-hydroxybenzoate carboxy-lyase)
Ubiquinone metabolic process: ubiG (3-demethylubiquinone-9 3-methyltransferase); ubiX_2 (Hypothetical protein); ubiA (Catalyzes the conversion of 4-Hydroxybenzoate into 3-octaprenyl-4-hydr); ubiF_1 (Oxidoreductase); ubiE (Catalyzes the carbon methylation reaction in the biosynthesis of ubiqu); ubiF (2-octaprenyl-3-methyl-6-methoxy-1,4-benzoquinol hydroxylase); ubiD_1 (3-octaprenyl-4-hydroxybenzoate carboxy-lyase)
TAT protein transport complex, and Regulation of cellular ketone metabolic process: tatC_1 (With TatABE forms the twin-arginine translocation complex which is inv); ACEE_07660 (Preprotein translocase subunit TatB); tatA (Preprotein translocase subunit SecA); ubiB (Ubiquinone biosynthesis protein UbiB); ACEE_07675 (Hypothetical protein)
Heme biosynthetic process: hemC_2 (Porphobilinogen deaminase); ACEE_01490 (uroporphyrinogen-III synthase); hemE (Uroporphyrinogen decarboxylase); hemB_2 (Delta-aminolevulinic acid dehydratase); cysG_2 (Sirohydrochlorin ferrochelatase); hemL_3 (Glutamate-1-semialdehyde aminotransferase)
Terpenoid backbone biosynthesis: ispG_1 (4-hydroxy-3-methylbut-2-en-1-yl diphosphate synthase); uppS_1 (UDP pyrophosphate synthase); ispF (2-C-methyl-D-erythritol 2,4-cyclodiphosphate synthase); ispD (2-C-methyl-D-erythritol 4-phosphate cytidylyltransferase); ipk_2 (Kinase); xseB (Exodeoxyribonuclease VII small subunit); ispA_1 (Geranyl transferase); xseA (Exodeoxyribonuclease VII large subunit); dxr_1 (1-deoxy-D-xylulose 5-phosphate reductoisomerase); dxs_2 (1-deoxy-D-xylulose-5-phosphate synthase); ispB_1 (Octaprenyl diphosphate synthase); ispH (4-hydroxy-3-methylbut-2-enyl diphosphate reductase)
Isopentenyl diphosphate metabolic process: ispG_1 (4-hydroxy-3-methylbut-2-en-1-yl diphosphate synthase); ispF (2-C-methyl-D-erythritol 2,4-cyclodiphosphate synthase); ispD (2-C-methyl-D-erythritol 4-phosphate cytidylyltransferase); ipk_2 (Kinase); ispH (4-hydroxy-3-methylbut-2-enyl diphosphate reductase)
Polyprenyl synthetase, and DNA catabolic process: uppS_1 (UDP pyrophosphate synthase); xseB (Exodeoxyribonuclease VII small subunit); ispA_1 (Geranyl transferase); xseA (Exodeoxyribonuclease VII large subunit); ispB_1 (Octaprenyl diphosphate synthase)
Mixed, incl. Glycyl radical enzyme YjjI-like, and GTP metabolic process: ybeZ_2 (Nucleoside triphosphate hydrolase); nupX_3 (Nucleoside transporter NupC); ACEE_02355 (Hypothetical protein); ACEE_02360 (Hypothetical protein); lnt_1 (Acyltransferase); corC_1 (Magnesium transporter); ybeY (Metal-binding heat shock protein)
